CAPN9: predicted functional interactions
Reactome functional interaction network. Organism: Homo sapiens.

- CAPN9 has a predicted functional interaction (classifier score) with CAPN11 (0.97), CAPN12 (0.97), CAPN14 (0.89), CAPN2 (0.91), CAPN8 (0.88).